L-arginine biosynthesis in Nocardia huaxiensis

Class: Amino-acid biosynthesis. Proteins placed by automatic annotation (unreviewed entries).

Sub-pathway: N(2)-acetyl-L-ornithine from L-glutamate
Step 1 of 4: amino-acid N-acetyltransferase (EC 2.3.1.1); glutamate N-acetyltransferase (EC 2.3.1.35). Genes: argJ (H0264_17725, A0A7D7A1R3)
  L-glutamate + acetyl-CoA = N-acetyl-L-glutamate + CoA + H(+) [RHEA:24292]
  N(2)-acetyl-L-ornithine + L-glutamate = N-acetyl-L-glutamate + L-ornithine [RHEA:15349]
Step 2 of 4: acetylglutamate kinase (EC 2.7.2.8). Genes: argB (H0264_17730, A0A7D6VNR3)
  N-acetyl-L-glutamate + ATP = N-acetyl-L-glutamyl 5-phosphate + ADP [RHEA:14629]
Step 3 of 4: N-acetyl-gamma-glutamyl-phosphate reductase (EC 1.2.1.38). Genes: argC (H0264_17720, A0A7D6ZEV3)
  N-acetyl-L-glutamate 5-semialdehyde + phosphate + NADP(+) = N-acetyl-L-glutamyl 5-phosphate + NADPH + H(+) [RHEA:21588]
Step 4 of 4: acetylornithine transaminase (EC 2.6.1.11). Genes: argD (H0264_17735, A0A7D6VF06)
  N(2)-acetyl-L-ornithine + 2-oxoglutarate = N-acetyl-L-glutamate 5-semialdehyde + L-glutamate [RHEA:18049]

Sub-pathway: carbamoyl phosphate from bicarbonate
Step 1 of 1: carbamoyl-phosphate synthase (glutamine-hydrolyzing) (EC 6.3.5.5). Genes: carA (H0264_27635, A0A7D6ZAJ6)
  hydrogencarbonate + L-glutamine + 2 ATP + H2O = carbamoyl phosphate + L-glutamate + 2 ADP + phosphate + 2 H(+) [RHEA:18633]
  L-glutamine + H2O = L-glutamate + NH4(+) [RHEA:15889]
Step 1 of 1: carbamoyl-phosphate synthase (glutamine-hydrolyzing) (EC 6.3.5.5); carbamoyl-phosphate synthase (ammonia) (EC 6.3.4.16). Genes: carB (H0264_27630, A0A7D6VBM9)
  hydrogencarbonate + L-glutamine + 2 ATP + H2O = carbamoyl phosphate + L-glutamate + 2 ADP + phosphate + 2 H(+) [RHEA:18633]
  hydrogencarbonate + NH4(+) + 2 ATP = carbamoyl phosphate + 2 ADP + phosphate + 2 H(+) [RHEA:18029]

Sub-pathway: L-arginine from L-ornithine and carbamoyl phosphate
Step 2 of 3: argininosuccinate synthase (EC 6.3.4.5). Genes: argG (H0264_17790, A0A7D6VGD1)
  L-citrulline + L-aspartate + ATP = 2-(N(omega)-L-arginino)succinate + AMP + diphosphate + H(+) [RHEA:10932]
Step 3 of 3: argininosuccinate lyase (EC 4.3.2.1). Genes: argH (H0264_17800, A0A7D6ZRW9)
  2-(N(omega)-L-arginino)succinate = fumarate + L-arginine [RHEA:24020]

Not placed at a step:
Other members. Genes: argR (H0264_17745, A0A7D6VFH4)
